Pyridoxine 5'-phosphate biosynthesis in Tychaedon coryphoeus

Class: Cofactor biosynthesis. Proteins placed by automatic annotation (unreviewed entries).

Sub-pathway: pyridoxine 5'-phosphate from D-erythrose 4-phosphate
Step 3 of 5: phosphoserine transaminase (EC 2.6.1.52). Genes: Psat1 (CERCOR_R05732, A0A851RND6)
  O-phospho-L-serine + 2-oxoglutarate = 3-phosphooxypyruvate + L-glutamate [RHEA:14329]
